Corynebacterium pseudotuberculosis MEX30

Carbohydrate-active enzymes of this genome, by CAZy family (locus or protein name [GenBank protein]).
Taxonomy ID: 1719
Lineage: cellular organisms; Bacteria; Bacillati; Actinomycetota; Actinomycetes; Mycobacteriales; Corynebacteriaceae; Corynebacterium
Glycoside Hydrolases (GH) in 16 proteins; GlycosylTransferases (GT) in 25 proteins; Carbohydrate Esterases (CE) in 5 proteins; Carbohydrate-Binding Modules (CBM) in 3 proteins

GH3
  CpMEX30_2026 (NagA) [APQ55009.1]
GH13
  CpMEX30_0060 (MalL) [APQ53181.1]
GH18
  CpMEX30_1984 [APQ54969.1]
GH25
  CpMEX30_0082 [APQ53203.1]
GH32
  CpMEX30_0834 (ScrB) [APQ53893.1]
GH33
  CpMEX30_0432 (NanH) [APQ53533.1]
GH76
  CpMEX30_1951 [APQ54942.1]
GH77
  CpMEX30_1586 (MalQ) [APQ54608.1]
GH183
  CpMEX30_0220 [APQ53331.1]
GHnc
  CpMEX30_0759 (LpqU) [APQ53825.1]
  CpMEX30_0638 (RpfA) [APQ53718.1]
  CpMEX30_0725 (RpfB) [APQ53800.1]
  CpMEX30_0658 [APQ53737.1]
GT2
  CpMEX30_2053 (Glft2) [APQ55034.1]
  CpMEX30_1072 (Ppm1) [APQ54113.1]
  CpMEX30_0127 (Glft1) [APQ53247.1]
GT4
  CpMEX30_1241 (PimA) [APQ54279.1]
  CpMEX30_1483 (PimB) [APQ54511.1]
  CpMEX30_2032 [APQ55014.1]
  CpMEX30_0836 (GlgA) [APQ53895.1]
  CpMEX30_0326 (fragment) [APQ53432.1]
  CpMEX30_0282 (MshA) [APQ53389.1]
GT20
  CpMEX30_1840 (OtsA) [APQ54835.1]
GT28
  CpMEX30_1459 (MurG) [APQ54487.1]
GT35
  CpMEX30_1409 (GlgP) [APQ54437.1]
GT39
  CpMEX30_0718 [APQ53794.1]
GT51
  CpMEX30_2134 (Pbp1A) [APQ55109.1]
  CpMEX30_0224 (Pbpb1) [APQ53334.1]
GT53
  CpMEX30_0118 (EmbC) [APQ53238.1]
GT81
  CpMEX30_0830 [APQ53889.1]
GT85
  CpMEX30_0119 (AftA) [APQ53239.1]
GT87
  CpMEX30_1907 [APQ54899.1]
  CpMEX30_2095 [APQ55074.1]
  CpMEX30_2048 [APQ55029.1]
GT89
  CpMEX30_2050 [APQ55031.1]
GT119
  CpMEX30_1460 (Ftsw1) [APQ54488.1]
  CpMEX30_0047 (FtsW) [APQ53169.1]
GTnc
  CpMEX30_1258 [APQ54289.1]
CE1
  CpMEX30_2049 (CmtB) [APQ55030.1]
  CpMEX30_2047 (CmtC) [APQ55028.1]
CE9
  CpMEX30_2157 (Naga1) [APQ55131.1]
CE14
  CpMEX30_0770 (McA) [APQ53835.1]
  CpMEX30_0817 (MshB) [APQ53877.1]
CBM48+GH13
  CpMEX30_1430 (Glgx2) [APQ54458.1]
  CpMEX30_0906 (GlgB) [APQ53961.1]
  CpMEX30_0749 (PulA) [APQ53818.1]